A KEGG organism pathway
Organism: Pyrobaculum calidifontis (Prokaryotes > Archaea > Thermoproteota > Pyrobaculum)
Projected from a reference pathway through KEGG orthologs, so not all of it need apply to this organism.

## Reactions
Nicotinate D-ribonucleotide <=> Deamino-NAD+. ATP + Nicotinate D-ribonucleotide <=> Diphosphate + Deamino-NAD+ (R03005, EC 2.7.7.1). Catalysed by nicotinamide-nucleotide adenylyltransferase: Pcal_1625, Pcal_0794.
Deamino-NAD+ => NAD+. ATP + Deamino-NAD+ + Ammonia <=> AMP + Diphosphate + NAD+ (R00189, EC 6.3.1.5). Catalysed by NAD+ synthase: Pcal_0793.
Nicotinate D-ribonucleotide <=> Nicotinate. Nicotinate D-ribonucleotide + Diphosphate + ADP + Orthophosphate <=> Nicotinate + 5-Phospho-alpha-D-ribose 1-diphosphate + ATP + H2O + H+ (R01724, EC 6.3.4.21). Catalysed by nicotinate phosphoribosyltransferase: Pcal_1118.
Nicotinate D-ribonucleotide => Nicotinate D-ribonucleoside. Nicotinate D-ribonucleotide + H2O <=> Nicotinate D-ribonucleoside + Orthophosphate (R03346, EC 3.1.3.5). Catalysed by 5'/3'-nucleotidase: Pcal_0353, Pcal_1981.
Nicotinamide D-ribonucleotide <=> NAD+. ATP + Nicotinamide D-ribonucleotide <=> Diphosphate + NAD+ (R00137, EC 2.7.7.1). Catalysed by nicotinamide-nucleotide adenylyltransferase: Pcal_1625, Pcal_0794.
NAD+ => NADP+. ATP + NAD+ <=> ADP + NADP+ (R00104, EC 2.7.1.23). Catalysed by NAD+ kinase: Pcal_2058.
NAD+ => Nicotinamide. NAD+ + Histone N6-acetyl-L-lysine + H2O <=> Nicotinamide + Histone-L-lysine + O-Acetyl-ADP-ribose + H+ (R10633, EC 2.3.1.286). Catalysed by NAD-dependent protein deacetylase/lipoamidase: Pcal_1963, Pcal_1145.
NAD+ => Nicotinamide. NAD+ + Protein N6-acetyl-L-lysine + H2O <=> Nicotinamide + Protein lysine + O-Acetyl-ADP-ribose + H+ (R10634, EC 2.3.1.286). Catalysed by NAD-dependent protein deacetylase/lipoamidase: Pcal_1963, Pcal_1145.
Nicotinamide D-ribonucleotide => Nicotinamide-beta-riboside. Nicotinamide D-ribonucleotide + H2O <=> Nicotinamide-beta-riboside + Orthophosphate (R02323, EC 3.1.3.5). Catalysed by 5'/3'-nucleotidase: Pcal_0353, Pcal_1981.

Name of this pathway: Nicotinate and nicotinamide metabolism - Pyrobaculum calidifontis
KEGG pathway pcl00760
Class: Metabolism > Metabolism of cofactors and vitamins
